Organism: Solanum tuberosum. PlantSEED functional roles with their genes and reactions; genes were assigned by protein similarity to curated Arabidopsis enzymes.

Callose synthase (EC 2.4.1.34)
  genes: PGSC0003DMP400026716, PGSC0003DMP400044362, PGSC0003DMP400012501, PGSC0003DMP400055406, PGSC0003DMP400050499, PGSC0003DMP400051720, PGSC0003DMP400055405, PGSC0003DMP400031964
  UDP => UDP-GLUCOSE

PlantSEED subsystem: Callose biosynthesis.
Class: Cell wall
MetaCyc pathways covered: 1,3-β-D-glucan biosynthesis